Organism: Desulfarculus baarsii DSM 2075. Proteins placed by automatic annotation (unreviewed entries).

Member: demethylmenaquinone methyltransferase (EC 2.1.1.163). Genes: menG (Deba_2806, E1QMB7)
  a 2-demethylmenaquinol + S-adenosyl-L-methionine = a menaquinol + S-adenosyl-L-homocysteine + H(+) [RHEA:42640]

Pathway: ubiquinone biosynthesis (cofactor biosynthesis) in Desulfarculus baarsii DSM 2075.
